Salmonella enterica subsp. enterica serovar Enteritidis str. SA20091739
============================================================

Carbohydrate-active enzymes of this genome, by CAZy family (locus or protein name [GenBank protein]).
Taxonomy ID: 1412523
Lineage: cellular organisms; Bacteria; Pseudomonadati; Pseudomonadota; Gammaproteobacteria; Enterobacterales; Enterobacteriaceae; Salmonella; Salmonella enterica; Salmonella enterica subsp. enterica; Salmonella enterica subsp. enterica serovar Enteritidis
Glycoside Hydrolases (GH) in 46 proteins; GlycosylTransferases (GT) in 43 proteins; Carbohydrate Esterases (CE) in 3 proteins; Carbohydrate-Binding Modules (CBM) in 12 proteins

GH1 (2): AV01_20655 [AHP88914.1]; AV01_16525 [AHP88214.1]
GH3 (2): AV01_12225 [AHP87489.1]; AV01_10650 [AHP87218.1]
GH4 (2): AV01_23540 [AHP89376.1]; AV01_09990 [AHP87105.1]
GH8 (1): AV01_19720 [AHP88756.1]
GH13 (4): AV01_06075 [AHP86431.1]; AV01_24275 [AHP89505.1]; AV01_20015 (MalS) [AHP88806.1]; AV01_08675 [AHP86871.1]
GH18+CBM5 (1): AV01_00095 [AHP85425.1]
GH19 (1): AV01_06725 (fragment) [AHP86542.1]
GH19+CBM73 (1): AV01_01355 [AHP85645.1]
GH23 (5): AV01_25065 [AHP89625.1]; AV01_07175 (EmtA) [AHP86615.1]; AV01_15530 [AHP88037.1]; AV01_14505 [AHP87862.1]; AV01_16905 (MltC) [AHP88276.1]
GH23+CBM50+CBM50 (1): AV01_01495 (MltD) [AHP85667.1]
GH24 (2): AV01_19645 (fragment) [AHP88744.1]; AV01_06635 [AHP86529.1]
GH31 (3): AV01_20485 [AHP88892.1]; AV01_22010 [AHP89128.1]; AV01_00230 [AHP85448.2]
GH33 (1): AV01_10400 [AHP87178.1]
GH37 (2): AV01_07190 (TreA) [AHP86618.1]; AV01_19635 (TreF) [AHP88742.1]
GH43 (1): AV01_00870 [AHP85557.1]
GH73 (2): AV01_10805 (FlgJ) [AHP87246.1]; AV01_20005 [AHP88805.1]
GH77 (1): AV01_19160 (MalQ) [AHP88655.1]
GH102 (1): AV01_16165 (MltA) [AHP88152.1]
GH103 (1): AV01_15275 [AHP87989.1]
GH105 (1): AV01_06360 [AHP86478.1]
GH108 (2): AV01_08130 [AHP86772.1]; AV01_00085 [AHP85423.1]
GH127 (1): AV01_20095 [AHP88821.1]
GH186 (2): AV01_10985 (MdoG) [AHP87278.1]; AV01_08320 (MdoD) [AHP86806.1]
GHnc (1): AV01_20775 [AHP88933.1]
GT1 (1): AV01_14935 [AHP87935.1]
GT2 (10): AV01_03005 [AHP85931.1]; AV01_11790 [AHP87409.1]; AV01_20265 [AHP88851.1]; AV01_12895 [AHP87602.1]; AV01_19730 (BcsA) [AHP88758.1]; AV01_10980 [AHP87277.1]; AV01_11950 [AHP87440.1]; AV01_11930 [AHP87436.1]; AV01_11800 [AHP87411.1]; AV01_13460 (short fragment) [AHP87698.1]
GT4 (6): AV01_11795 [AHP87410.1]; AV01_20325 [AHP88863.1]; AV01_11875 [AHP87425.1]; AV01_11905 [AHP87431.1]; AV01_20300 [AHP88858.1]; AV01_20340 [AHP88866.1]
GT5 (1): AV01_19265 (GlgA) [AHP88676.1]
GT8 (2): AV01_20315 [AHP88861.1]; AV01_20320 [AHP88862.1]
GT9 (3): AV01_20345 [AHP88867.1]; AV01_20290 [AHP88856.1]; AV01_20285 [AHP88855.1]
GT19 (1): AV01_01335 (LpxB) [AHP85641.1]
GT20 (1): AV01_06265 [AHP86462.1]
GT26 (1): AV01_21485 [AHP89051.1]
GT28 (1): AV01_00750 (MurG) [AHP85535.1]
GT30 (1): AV01_20350 [AHP88868.1]
GT35 (2): AV01_19260 [AHP88675.1]; AV01_19165 [AHP88656.1]
GT51 (4): AV01_01120 (MrcB) [AHP85600.1]; AV01_19045 (MrcA) [AHP88635.1]; AV01_18100 (MtgA) [AHP88478.1]; AV01_14290 [AHP87827.1]
GT56 (1): AV01_21475 [AHP89049.1]
GT73 (1): AV01_20305 [AHP88859.1]
GT83 (1): AV01_12910 (ArnT) [AHP87605.1]
GT119 (2): AV01_00745 [AHP85534.1]; AV01_03420 [AHP86004.1]
GT120 (1): AV01_21480 [AHP89050.1]
GT121 (1): AV01_20295 [AHP88857.1]
GTnc (2): AV01_11940 [AHP87438.1]; AV01_22820 [AHP89258.1]
CE8 (1): AV01_04205 [AHP86124.1]
CE9 (1): AV01_03675 (NagA) [AHP86040.1]
CE11 (1): AV01_00780 (LpxC) [AHP85541.1]
CBM34+GH13 (1): AV01_02170 [AHP85782.1]
CBM48+GH13 (4): AV01_19275 [AHP88678.1]; AV01_08670 [AHP86870.1]; AV01_19280 [AHP88679.1]; AV01_08680 [AHP86872.1]
CBM50 (4): AV01_16450 [AHP88200.1]; AV01_06470 [AHP86499.1]; AV01_15775 (NlpD) [AHP88083.1]; AV01_15055 [AHP87956.1]